Peptidoglycan biosynthesis in Desulfoluna butyratoxydans

Class: Cell wall biogenesis. Proteins placed by automatic annotation (unreviewed entries).

Member: D-alanine--D-alanine ligase (EC 6.3.2.4). Genes: ddl (MSL71_1110, A0A4U8YGE0)
  2 D-alanine + ATP = D-alanyl-D-alanine + ADP + phosphate + H(+) [RHEA:11224]
Member: UDP-N-acetylmuramate dehydrogenase (EC 1.3.1.98). Genes: murB (MSL71_690, A0A4U8YGB4)
  UDP-N-acetyl-alpha-D-muramate + NADP(+) = UDP-N-acetyl-3-O-(1-carboxyvinyl)-alpha-D-glucosamine + NADPH + H(+) [RHEA:12248]
Member: glutamate racemase (EC 5.1.1.3). Genes: murI (MSL71_19650, A0A4U8YMC2)
  L-glutamate = D-glutamate [RHEA:12813]
Member: UDP-N-acetylmuramoyl-L-alanine--D-glutamate ligase (EC 6.3.2.9). Genes: murD (MSL71_650, A0A4U8YGZ9)
  UDP-N-acetyl-alpha-D-muramoyl-L-alanine + D-glutamate + ATP = UDP-N-acetyl-alpha-D-muramoyl-L-alanyl-D-glutamate + ADP + phosphate + H(+) [RHEA:16429]
Member: UDP-N-acetylglucosamine 1-carboxyvinyltransferase (EC 2.5.1.7). Genes: murA (MSL71_32140, A0A4U8YVX0)
  phosphoenolpyruvate + UDP-N-acetyl-alpha-D-glucosamine = UDP-N-acetyl-3-O-(1-carboxyvinyl)-alpha-D-glucosamine + phosphate [RHEA:18681]
Member: UDP-N-acetylmuramate--L-alanine ligase (EC 6.3.2.8). Genes: murC (MSL71_680, A0A4U8YGU4)
  UDP-N-acetyl-alpha-D-muramate + L-alanine + ATP = UDP-N-acetyl-alpha-D-muramoyl-L-alanine + ADP + phosphate + H(+) [RHEA:23372]
Member: UDP-N-acetylmuramoyl-L-alanyl-D-glutamate--2,6-diaminopimelate ligase (EC 6.3.2.13). Genes: murE (MSL71_620, A0A4U8YH27)
  UDP-N-acetyl-alpha-D-muramoyl-L-alanyl-D-glutamate + meso-2,6-diaminopimelate + ATP = UDP-N-acetyl-alpha-D-muramoyl-L-alanyl-gamma-D-glutamyl-meso-2,6-diaminopimelate + ADP + phosphate + H(+) [RHEA:23676]
Member: peptidoglycan glycosyltransferase (EC 2.4.99.28). Genes: MSL71_7480 (A0A4U8YHS6), MSL71_17680 (A0A4U8YL47), rodA (MSL71_10200, A0A4U8YP03), MSL71_45300 (A0A4U8YST9), MSL71_19230 (A0A4V6IL91), MSL71_31150 (A0A4V6ILK5)
  [GlcNAc-(1->4)-Mur2Ac(oyl-L-Ala-gamma-D-Glu-L-Lys-D-Ala-D-Ala)](n)-di-trans,octa-cis-undecaprenyl diphosphate + beta-D-GlcNAc-(1->4)-Mur2Ac(oyl-L-Ala-gamma-D-Glu-L-Lys-D-Ala-D-Ala)-di-trans,octa-cis-undecaprenyl diphosphate = [GlcNAc-(1->4)-Mur2Ac(oyl-L-Ala-gamma-D-Glu-L-Lys-D-Ala-D-Ala)](n+1)-di-trans,octa-cis-undecaprenyl diphosphate + di-trans,octa-cis-undecaprenyl diphosphate + H(+) [RHEA:23708]
Member: UDP-N-acetylmuramoyl-tripeptide--D-alanyl-D-alanine ligase (EC 6.3.2.10). Genes: murF (MSL71_630, A0A4U8YGG9)
  D-alanyl-D-alanine + UDP-N-acetyl-alpha-D-muramoyl-L-alanyl-gamma-D-glutamyl-meso-2,6-diaminopimelate + ATP = UDP-N-acetyl-alpha-D-muramoyl-L-alanyl-gamma-D-glutamyl-meso-2,6-diaminopimeloyl-D-alanyl-D-alanine + ADP + phosphate + H(+) [RHEA:28374]
Member: phospho-N-acetylmuramoyl-pentapeptide-transferase (EC 2.7.8.13). Genes: mraY (MSL71_640, A0A4U8YGG6)
  UDP-N-acetyl-alpha-D-muramoyl-L-alanyl-gamma-D-glutamyl-meso-2,6-diaminopimeloyl-D-alanyl-D-alanine + di-trans,octa-cis-undecaprenyl phosphate = di-trans,octa-cis-undecaprenyl diphospho-N-acetyl-alpha-D-muramoyl-L-alanyl-D-glutamyl-meso-2,6-diaminopimeloyl-D-alanyl-D-alanine + UMP [RHEA:28386]
Member: undecaprenyldiphospho-muramoylpentapeptide beta-N-acetylglucosaminyltransferase (EC 2.4.1.227). Genes: murG (MSL71_670, A0A4U8YHK2)
  di-trans,octa-cis-undecaprenyl diphospho-N-acetyl-alpha-D-muramoyl-L-alanyl-D-glutamyl-meso-2,6-diaminopimeloyl-D-alanyl-D-alanine + UDP-N-acetyl-alpha-D-glucosamine = di-trans,octa-cis-undecaprenyl diphospho-[N-acetyl-alpha-D-glucosaminyl-(1->4)]-N-acetyl-alpha-D-muramoyl-L-alanyl-D-glutamyl-meso-2,6-diaminopimeloyl-D-alanyl-D-alanine + UDP + H(+) [RHEA:31227]
Other members. Genes: murJ (MSL71_29150, A0A4V6ILI8)
